MapMan bin: Protein biosynthesis > ribosome biogenesis > small ribosomal subunit (SSU) > SSU proteome > associated component RACK1
Species: Lonicera japonica
Database: MapMan bin assignment (PLAZA 5.0)
Identifier: 17.1.3.1.33
Parent bin: Protein biosynthesis > ribosome biogenesis > small ribosomal subunit (SSU) > SSU proteome

Genes assigned to this bin (2):
- Lj5A154G67
- Lj9C421G19
